Organism: Catharanthus roseus
Source: CroseusCyc enzyme list, placed on PMN pathways by enzyme name (computationally predicted pathway/genome database)

Steps:
1. spermidine + NAD+ => (E)-(4-aminobutylidene)(3-aminopropyl)amine + NADH + H+
   enzyme: deoxyhypusine synthase, encoded by CRO_134470
2. (E)-(4-aminobutylidene)(3-aminopropyl)amine + a [deoxyhypusine synthase]-L-lysine => a [deoxyhypusine synthase]-N-(4-aminobutylidene)-lysine + propane-1,3-diamine
   enzyme: deoxyhypusine synthase, encoded by CRO_134470
3. a [deoxyhypusine synthase]-N-(4-aminobutylidene)-lysine + an [eIF5A-precursor]-lysine => an [eIF5A-precursor]-N-(4-aminobutylidene)-lysine + a [deoxyhypusine synthase]-L-lysine + H+
   enzyme: deoxyhypusine synthase, encoded by CRO_134470
4. an [eIF5A-precursor]-N-(4-aminobutylidene)-lysine + NADH + H+ => an [eIF5A-precursor]-deoxyhypusine + NAD+
   enzyme: deoxyhypusine synthase, encoded by CRO_134470
5. an [eIF5A-precursor]-deoxyhypusine + dioxygen + a reduced two electron carrier => an [eIF5A]-hypusine + H2O + an oxidized electron carrier (EC 1.14.99.29)
   enzyme: deoxyhypusine hydroxylase, encoded by CRO_133855, CRO_129497

Genes (3): CRO_134470, CRO_133855, CRO_129497

Pathway name: hypusine biosynthesis

Identifier: PWY-5905
Pathway class: Modification of Amino Acid Within Proteins
Evidence in the reference record: computational

Summary (from the reference record of this pathway):
The eucaryotic translation initiation factor 5A (elF-5A) present in all eucaryotic cells undergo post translational modification to become activate, which then participates in the initiation of protein synthesis. The elF-5A modification involves the addition of a butylamine residue derived from spermidine to a highly conserved lysine in the elF-5A [PMID 11278418]. This results in the formation of an unusual amino acid called hypusine and yields the activated elF-5A. The biosynthesis of hypusine occurs exclusively in this protein by two enzymatic steps, the first being deoxyhypusine synthase and the second being deoxyhypusine hydroxylase [PMID 10542236]. The biosynthesis of hypusine involves two enzymatic steps, the first of these enzymes have been isolated and characterized from several plants and homologue's for the second have been identified in Arabidopsis and Oryza genome sequence, though their isolation has not been done yet. In tomato, the finding that there is an increase in the abundance of DHS mRNA as well as elf5A mRNA senescing flowers and fruits as well as environmentally stressed leaves indicates that this enzyme plays a role in programmed cell death [PMID 11278418]. The antisense suppression of deoxyhypusine synthase in tomato dealys fruit softening and alters growth and development [PMID 15951486]. The biosynthesis of hypusine is found in eukaryotes and the DHS and DOHH enzymes are highly conserved indicating that the fundamental cellular function of elF5A is maintained in mammalian cell proliferation. The strict substrate specificity for hypusine modification provides a window for drug targeting of the enzymes involved in biosynthesis particularly in aberrant cell proliferation [PMID 17476569].
